Protein biosynthesis > mRNA quality control > NGD No-Go Decay > Ribosome-associated Quality Control (RQC) complex > E3 ubiquitin ligase component LTN1
Schrenkiella parvula, MapMan bin assignment (PLAZA 5.0)

Identifier: 17.3.3.2.1
Parent bin: Protein biosynthesis > mRNA quality control > NGD No-Go Decay > Ribosome-associated Quality Control (RQC) complex

Genes assigned to this bin (1):
- Sp6g20090
